One subsystem of EMBL GEMs Aliagarivorans marinus DSM 23064, a genome-scale metabolic model of Aliagarivorans marinus DSM 23064: 10 reactions and 16 genes.
The model file names no subsystems; reactions are grouped by the subsystem or pathway that their identifiers have in BiGG, VMH, KEGG or MetaCyc, so a group may be only a fragment of its pathway.

1. 4-(2-Aminoethyl)-1,2-benzenediol:oxygen oxidoreductase(deaminating)(flavin-containing), EC 1.4.99.4
   Dopamine + H2O + O2 -> 3,4-Dihydroxyphenylacetaldehyde + Hydrogen peroxide + Ammonium  (periplasm)

2. Allantoinase, EC 3.5.2.5
   Allantoin + H2O -> Allantoate + H+  (cytosol)
   Genes: WP_026972809.1

3. Nitrous oxide reductase (nadh), EC 1.7.99.6
   H+ + Nitrous oxide + NADH -> H2O + NAD+ + Nitrogen  (cytosol)
   Genes: WP_026972810.1

4. Nitrogenase
   16 ATP + 16 H2O + 4 Ferredoxin (reduced form 4:2) + Nitrogen -> 16 ADP + 6 H+ + H2 + 2 Ammonium + 16 Phosphate + 4 Ferredoxin (oxidized form 4:2)  (cytosol)
   Genes: WP_026958333.1 and WP_026958341.1 and WP_026971405.1 and WP_026971406.1 and WP_051333438.1 and WP_051333441.1 and WP_051333446.1

5. Nitrate reductase (Ubiquinol-8)
   Ubiquinol-8 [cytosol] + Nitrate [periplasm] -> Ubiquinone-8 [cytosol] + H2O [periplasm] + Nitrite [periplasm]
   Genes: WP_026958998.1 and WP_026973524.1 and WP_026973525.1

6. Nitrate reductase (Menaquinol-8) (periplasm), EC 1.7.99.4
   Menaquinol 8 [cytosol] + Nitrate [periplasm] -> Menaquinone 8 [cytosol] + H2O [periplasm] + Nitrite [periplasm]
   Genes: WP_026958998.1 and WP_026973524.1 and WP_026973525.1

7. Nitric oxide dioxygenase, EC 1.14.12.17
   NADH + 2 Nitric oxide + 2 O2 -> H+ + NAD+ + 2 Nitrate  (cytosol)
   Genes: WP_035480934.1

8. Ferredoxin-nitrate reductase, EC 1.7.7.2
   2 H+ + Nitrate + 2 Reduced ferredoxin -> H2O + Nitrite + 2 Oxidized ferredoxin  (cytosol)
   Genes: WP_026972971.1

9. Nitric oxide dioxygenase, EC 1.14.12.17
   NADPH + 2 Nitric oxide + 2 O2 -> H+ + NADP+ + 2 Nitrate  (cytosol)
   Genes: WP_035480934.1

10. Ureidoglycolate hydrolase, EC 3.5.3.19
   2 H+ + H2O + (-)-Ureidoglycolate -> CO2 + Glyoxylate + 2 Ammonium  (cytosol)
   Genes: WP_026971312.1 or WP_026972226.1

Genes: WP_026972809.1, WP_026972810.1, WP_026972971.1, WP_026958333.1, WP_026958341.1, WP_026971405.1, WP_026971406.1, WP_051333438.1, WP_051333441.1, WP_051333446.1, WP_026958998.1, WP_026973524.1, WP_026973525.1, WP_035480934.1, WP_026971312.1, WP_026972226.1

Subsystem: Nitrogen metabolism